# Cornified envelope formation - Herpailurus yagouaroundi (jaguarundi)
KEGG pathway pyu04382
Organism: Herpailurus yagouaroundi (jaguarundi) (Eukaryotes > Animals > Mammals > Carnivora)
Derived from the reference map by orthology, which does not show that the pathway is active here.
Class: Organismal Systems > Development and regeneration

Interactions and regulation (reference wiring, genes placed by orthology)
  Key: -> activation, -| inhibition, => induced expression, =| repressed expression, --- binding, -+- dissociation, ..> indirect effect, -/- lost interaction, ... state change.
  Ultra-long-chain omega-hydroxy fatty acid --- the complex of KRT8 group (KRT8, KRT79, KRT78, KRT4, KRT3, KRT77, KRT1, KRT5, KRT71, KRT74, KRT72, KRT82, KRT83, KRT85, KRT7, KRT84, KRT80, 121026268 [KRT2], 121026271 [KRT2], 121029324 [KRT2], 121038519 [KRT2], 121038524 [KRT2], 121038525 [KRT2], 121038528 [KRT2], 121038529 [KRT2], 121038535 [KRT2], 121038540 [KRT2], 121039000 [KRT2], 121039001 [KRT2]) + DSG1 group (DSG1, DSG2, DSG3, DSG4)

Genes
  SPTLC3 (121012499): serine palmitoyltransferase [K00654; EC 2.3.1.50]
  SPTLC1 (121013722): serine palmitoyltransferase [K00654; EC 2.3.1.50]
  SPTLC2 (121032115): serine palmitoyltransferase [K00654; EC 2.3.1.50]
  UGCG (121034836): ceramide glucosyltransferase [K00720; EC 2.4.1.80]
  GBA1 (121015641): lysosomal acid glucosylceramidase isoform X1 [K01201; EC 3.2.1.45]
  FURIN (121042357): furin [K01349; EC 3.4.21.75]
  CAPN1 (121023931): calpain-1 catalytic subunit [K01367; EC 3.4.22.52]
  BLMH (121017268): bleomycin hydrolase [K01372; EC 3.4.22.40]
  PADI2 (121021891): protein-arginine deiminase [K01481; EC 3.5.3.15]
  PADI3 (121021900): protein-arginine deiminase [K01481; EC 3.5.3.15]
  PADI1 (121021910): protein-arginine deiminase [K01481; EC 3.5.3.15]
  PADI6 (121021923): protein-arginine deiminase [K01481; EC 3.5.3.15]
  HAL (121040580): histidine ammonia-lyase [K01745; EC 4.3.1.3]
  PPP2R1A (121018940): serine/threonine-protein phosphatase 2A 65 kDa regulatory subunit A alpha isoform [K03456]
  PPP2R1B (121035373): serine/threonine-protein phosphatase 2A 65 kDa regulatory subunit A beta isoform isoform X1 [K03456]
  PPP2R2B (121016084): serine/threonine-protein phosphatase 2A 55 kDa regulatory subunit B beta isoform isoform X1 [K04354]
  PPP2R2D (121037402): serine/threonine-protein phosphatase 2A 55 kDa regulatory subunit B delta isoform [K04354]
  PPP2R2C (121038670): protein phosphatase 2, regulatory subunit B, gamma isoform X1 [K04354]
  PPP2R2A (121039831): serine/threonine-protein phosphatase 2A 55 kDa regulatory subunit B alpha isoform isoform X1 [K04354]
  PPP2CA (121010704): serine/threonine-protein phosphatase 2A catalytic subunit alpha isoform [K04382; EC 3.1.3.16]
  PPP2CB (121039795): serine/threonine-protein phosphatase 2A catalytic subunit beta isoform [K04382; EC 3.1.3.16]
  CASP14 (121010921): caspase 14 [K04401; EC 3.4.22.-]
  KDSR (121032686): 3-dehydrosphinganine reductase [K04708; EC 1.1.1.102]
  TGM3 (121012401): transglutaminase 3 [K05620; EC 2.3.2.13]
  TGM5 (121041585): transglutaminase 5 [K05622; EC 2.3.2.13]
  ABCA12 (121031026): ATP-binding cassette sub-family A member 12 isoform X1 [K05646]
  TJP1 (121042506): tight junction protein ZO-1 isoform X1 [K05701]
  CLDN20 (121013279): claudin-20 [K06087]
  CLDN7 (121016022): claudin-7 [K06087]
  CLDN15 (121017665): claudin-15 [K06087]
  CLDN3 (121017734): claudin-3 [K06087]
  CLDN4 (121017736): claudin-4 [K06087]
  CLDN6 (121019637): claudin-6 isoform X1 [K06087]
  CLDN9 (121019638): claudin-9 isoform X1 [K06087]
  CLDN5 (121023284): claudin-5 [K06087]
  121024058: LOW QUALITY PROTEIN: claudin-34-like [K06087]
  CLDN34 (121025164): claudin-34 [K06087]
  121025175: putative claudin-24 [K06087]
  CLDN2 (121025710): claudin-2 [K06087]
  CLDN19 (121026959): claudin-19 [K06087]
  CLDN12 (121027994): claudin-12 [K06087]
  CLDN18 (121033719): claudin-18 [K06087]
  CLDN11 (121033983): claudin-11 [K06087]
  CLDN1 (121034150): claudin-1 [K06087]
  CLDN16 (121034151): LOW QUALITY PROTEIN: claudin-16 [K06087]
  CLDN25 (121035240): putative claudin-25 [K06087]
  CLDN14 (121035951): claudin-14 isoform X1 [K06087]
  CLDN8 (121036027): claudin-8 [K06087]
  CLDN17 (121036028): claudin-17 [K06087]
  CLDN10 (121037791): claudin-10 isoform X1 [K06087]
  121039650: putative claudin-24 [K06087]
  CLDN22 (121039651): claudin-22 [K06087]
  CLDN23 (121039768): claudin-23 [K06087]
  OCLN (121014779): occludin [K06088]
  COL4A4 (121014479): collagen alpha-4(IV) chain isoform X1 [K06237]
  COL4A3 (121014480): collagen alpha-3(IV) chain-like isoform X1 [K06237]
  COL4A5 (121025749): collagen alpha-5(IV) chain isoform X1 [K06237]
  COL4A6 (121025762): collagen alpha-6(IV) chain-like isoform X1 [K06237]
  COL4A1 (121037646): collagen alpha-1(IV) chain [K06237]
  COL4A2 (121037709): collagen alpha-2(IV) chain [K06237]
  LAMA5 (121019932): laminin subunit alpha-5 [K06240]
  LAMA3 (121033084): laminin subunit alpha-3 isoform X1 [K06240]
  LAMB3 (121011719): laminin subunit beta-3 [K06244]
  LAMC2 (121011826): laminin subunit gamma-2 [K06246]
  ITGA6 (121030700): integrin alpha-6 isoform X1 [K06485]
  ITGB4 (121017923): integrin beta-4 isoform X1 [K06525]
  DSG1 (121033038): desmoglein 1 [K07596]
  DSG2 (121033037): desmoglein 2 [K07597]
  DSG3 (121033040): desmoglein 3 [K07598]
  DSG4 (121033039): desmoglein 4 [K07599]
  DSC1 (121033041): desmocollin 1 [K07600]
  COL17A1 (121037194): collagen alpha-1(XVII) chain isoform X1 [K07603]
  121026480: keratin, type I cuticular Ha1-like [K07604]
  121026484: keratin, type I cuticular Ha1-like [K07604]
  KRT18 (121038513): keratin, type I cytoskeletal 18 isoform X1 [K07604]
  KRT24 (121044949): keratin, type I cytoskeletal 24 [K07604]
  KRT25 (121044950): keratin, type I cytoskeletal 25 [K07604]
  KRT26 (121044952): keratin, type I cytoskeletal 26-like [K07604]
  KRT10 (121044953): keratin, type I cytoskeletal 10 isoform X1 [K07604]
  KRT12 (121044954): keratin, type I cytoskeletal 12 [K07604]
  KRT39 (121044955): keratin, type I cytoskeletal 39 [K07604]
  KRT27 (121044956): keratin, type I cytoskeletal 27 [K07604]
  KRT20 (121044957): keratin, type I cytoskeletal 20 [K07604]
  KRT40 (121044958): keratin, type I cytoskeletal 40 [K07604]
  KRT23 (121044959): keratin, type I cytoskeletal 23 [K07604]
  KRT36 (121044977): keratin, type I cuticular Ha6 [K07604]
  121044978: keratin, type I cuticular Ha8-like [K07604]
  KRT35 (121044979): keratin, type I cuticular Ha5 [K07604]
  KRT32 (121044980): keratin, type I cuticular Ha2 isoform X1 [K07604]
  121044981: keratin, type I cuticular Ha8-like isoform X1 [K07604]
  121044982: keratin, type I cuticular Ha8-like [K07604]
  121044983: keratin, type I cuticular Ha3-I [K07604]
  121044984: keratin, type I cuticular Ha3-II [K07604]
  KRT15 (121044985): keratin, type I cytoskeletal 15 isoform X1 [K07604]
  KRT19 (121044986): keratin, type I cytoskeletal 19 [K07604]
  KRT13 (121044987): keratin, type I cytoskeletal 13 [K07604]
  KRT9 (121044989): keratin, type I cytoskeletal 9 [K07604]
  KRT14 (121044990): keratin, type I cytoskeletal 14 [K07604]
  KRT16 (121044991): keratin, type I cytoskeletal 16 isoform X1 [K07604]
  121044992: keratin, type I cytoskeletal 42 isoform X1 [K07604]
  KRT17 (121044993): keratin, type I cytoskeletal 17 [K07604]
  121026268: LOW QUALITY PROTEIN: keratin, type II cytoskeletal 6A-like [K07605]
  121026271: LOW QUALITY PROTEIN: keratin, type II cytoskeletal 6A-like [K07605]
  121029324: LOW QUALITY PROTEIN: keratin, type II cytoskeletal 8-like [K07605]
  KRT8 (121038515): keratin, type II cytoskeletal 8 [K07605]
  KRT79 (121038516): keratin, type II cytoskeletal 79 isoform X1 [K07605]
  KRT78 (121038517): keratin, type II cytoskeletal 78 [K07605]
  KRT4 (121038518): keratin, type II cytoskeletal 4 [K07605]
  121038519: keratin, type II cytoskeletal 2 oral-like [K07605]
  KRT3 (121038520): keratin, type II cytoskeletal 3 [K07605]
  KRT77 (121038521): keratin, type II cytoskeletal 1b [K07605]
  KRT1 (121038523): keratin, type II cytoskeletal 1 [K07605]
  121038524: keratin, type II cytoskeletal 2 epidermal [K07605]
  121038525: keratin, type II cytoskeletal 75 [K07605]
  KRT5 (121038526): keratin, type II cytoskeletal 5 [K07605]
  KRT71 (121038527): keratin, type II cytoskeletal 71 isoform X1 [K07605]
  121038528: keratin, type II cuticular Hb1-like [K07605]
  121038529: keratin, type II cytoskeletal 73 isoform X1 [K07605]
  KRT74 (121038530): keratin, type II cytoskeletal 74 [K07605]
  KRT72 (121038531): keratin, type II cytoskeletal 72 [K07605]
  KRT82 (121038532): keratin, type II cuticular Hb2 [K07605]
  KRT83 (121038533): keratin, type II cuticular Hb3 isoform X1 [K07605]
  KRT85 (121038534): keratin, type II cuticular Hb5 [K07605]
  121038535: keratin, type II cuticular Hb5-like [K07605]
  KRT7 (121038536): keratin, type II cytoskeletal 7 [K07605]
  KRT84 (121038539): keratin, type II cuticular Hb4 [K07605]
  121038540: keratin, type II cytoskeletal 5-like [K07605]
  KRT80 (121038543): keratin, type II cytoskeletal 80 isoform X1 [K07605]
  121039000: LOW QUALITY PROTEIN: keratin, type II cytoskeletal 2 oral-like [K07605]
  121039001: LOW QUALITY PROTEIN: keratin, type II cytoskeletal 3-like [K07605]
  ALOX12B (121015960): arachidonate 12-lipoxygenase, 12R-type [K08021; EC 1.13.11.-]
  PRSS8 (121022245): prostasin [K08664; EC 3.4.21.-]
  ST14 (121035642): suppressor of tumorigenicity 14 protein [K08670; EC 3.4.21.109]
  PCSK6 (121042234): proprotein convertase subtilisin/kexin type 6 [K08672; EC 3.4.21.-]
  EPHX2 (121022524): bifunctional epoxide hydrolase 2 [K08726; EC 3.3.2.10, 3.1.3.76]
  SLC27A1 (121010984): long-chain fatty acid transport protein 1 isoform X1 [K08745; EC 6.2.1.-]
  SLC27A4 (121035060): long-chain fatty acid transport protein 4 [K08745; EC 6.2.1.-]
  JUP (121044997): junction plakoglobin [K10056]
  ELOVL1 (121026990): elongation of very long chain fatty acids protein 1 isoform X1 [K10247; EC 2.3.1.199]
  121021949: elongation of very long chain fatty acids protein 4 [K10249; EC 2.3.1.199]
  ELOVL4 (121029706): elongation of very long chain fatty acids protein 4 [K10249; EC 2.3.1.199]
  DSP (121020570): desmoplakin isoform X1 [K10381]
  DST (121029609): dystonin [K10382]
  EVPL (121018128): envoplakin [K10383]
  LORICRIN (121023063): loricrin [K10385]
  PPL (121019567): periplakin [K10386]
  PKP1 (121021717): plakophilin 1 [K10387]
  PLEC (121043120): plectin [K10388]
  PPP2R3B (121020162): serine/threonine-protein phosphatase 2A regulatory subunit B'' subunit beta [K11583]
  PPP2R3C (121031653): serine/threonine-protein phosphatase 2A regulatory subunit B'' subunit gamma isoform X1 [K11583]
  PPP2R3A (121033710): serine/threonine-protein phosphatase 2A regulatory subunit B'' subunit alpha isoform X1 [K11583]
  PPP2R5A (121011754): serine/threonine-protein phosphatase 2A 56 kDa regulatory subunit alpha isoform [K11584]
  PPP2R5B (121023815): serine/threonine-protein phosphatase 2A 56 kDa regulatory subunit beta isoform isoform X1 [K11584]
  PPP2R5D (121029472): serine/threonine-protein phosphatase 2A 56 kDa regulatory subunit delta isoform [K11584]
  PPP2R5E (121031882): serine/threonine-protein phosphatase 2A 56 kDa regulatory subunit epsilon isoform isoform X1 [K11584]
  PPP2R5C (121032300): serine/threonine-protein phosphatase 2A 56 kDa regulatory subunit gamma isoform isoform X1 [K11584]
  PKP2 (121038737): plakophilin 2 [K12642]
  ABHD5 (121033411): abhydrolase domain-containing protein 5 [K13699; EC 2.3.1.51]
  COL7A1 (121011289): collagen alpha-1(VII) chain [K16628]
  PNPLA1 (121029358): omega-hydroxyceramide transacylase [K16813; EC 2.3.1.296]
  GBA2 (121034639): non-lysosomal glucosylceramidase [K17108; EC 3.2.1.45]
  S100A10 (121020962): protein S100-A10 [K17274]
  TCHH (121020980): trichohyalin [K18626]
  ALOXE3 (121015957): hydroperoxide isomerase ALOXE3 isoform X1 [K18684; EC 4.2.1.152, 5.4.4.7]
  S100A8 (121015437): protein S100-A8 [K21127]
  S100A9 (121015713): protein S100-A9 [K21128]
  EPHX3 (121010927): epoxide hydrolase 3 [K22368; EC 3.3.2.10]
  CDSN (121023089): corneodesmosin [K23457]
  S100A1 (121015703): protein S100-A1 [K23758]
  S100A2 (121015707): protein S100-A2 [K23759]
  S100A3 (121015432): protein S100-A3 [K23760]
  S100A4 (121015709): protein S100-A4 [K23761]
  S100A5 (121015434): protein S100-A5 [K23762]
  121012952: protein S100-A6 [K23764]
  S100A6 (121015710): protein S100-A6 [K23764]
  S100A13 (121015702): protein S100-A11/13 [K23765]
  S100A11 (121020964): protein S100-A11/13 [K23765]
  121015712: protein S100-A12 [K23766]
  S100A16 (121015705): protein S100-A16 [K23768]
  TCHHL1 (121021011): trichohyalin-like protein 1 [K23769]
  SDR9C7 (121040901): short-chain dehydrogenase/reductase family 9C member 7 [K24425; EC 1.1.1.-]
  ASPRV1 (121019135): retroviral-like aspartic protease 1 [K24552; EC 3.4.23.-]
  CERS3 (121042489): very-long-chain ceramide synthase / ultra-long-chain ceramide synthase [K24622; EC 2.3.1.297, 2.3.1.298]
  IVL (121021003): involucrin [K28330]
  SPRR4 (121020990): small proline-rich protein 4 [K28331]
  SPRR1A (121020991): cornifin-A [K28331]
  121024786: small proline-rich protein 2I-like [K28331]
  121021022: late cornified envelope protein [K28332]
  KAZN (121017429): kazrin [K28344]
  PKP3 (121022814): plakophilin 3 [K28841]
